A KEGG organism pathway
Organism: Nanoarchaeum equitans (Prokaryotes > Archaea > Nanobdellota > Nanoarchaeum)
Projected from a reference pathway through KEGG orthologs, so not all of it need apply to this organism.

[Genes]
- NEQ436: NEQ436 [K03072]
- NEQ437: NEQ437 [K03074]
- NEQ168: NEQ168 [K03076]

Name of this pathway: Bacterial secretion system - Nanoarchaeum equitans
KEGG pathway neq03070
Class: Environmental Information Processing > Membrane transport
